Glutathione metabolism in Stakelama sediminis

Class: Sulfur metabolism. Proteins placed by automatic annotation (unreviewed entries).

Member: glutathione gamma-glutamate hydrolase (EC 3.4.19.13); gamma-glutamyltransferase (EC 2.3.2.2). Genes: FHR23_001606 (A0A840YYF9), FHR23_001838 (A0A840YZ84)
  glutathione + H2O = L-cysteinylglycine + L-glutamate [RHEA:28807]
  an N-terminal (5-L-glutamyl)-[peptide] + an alpha-amino acid = 5-L-glutamyl amino acid + an N-terminal L-alpha-aminoacyl-[peptide] [RHEA:23904]
  an S-substituted glutathione + H2O = an S-substituted L-cysteinylglycine + L-glutamate [RHEA:59468]
